FMN biosynthesis in Micromonospora robiginosa

Class: Cofactor biosynthesis. Proteins placed by automatic annotation (unreviewed entries).

Sub-pathway: FMN from riboflavin (ATP route)
Step 1 of 1: riboflavin kinase (EC 2.7.1.26); FAD synthase (EC 2.7.7.2). Genes: H1D33_14235 (A0A7L6BD49)
  riboflavin + ATP = FMN + ADP + H(+) [RHEA:14357]
  FMN + ATP + H(+) = FAD + diphosphate [RHEA:17237]
